One subsystem of Lelliottia_amnigena_S3_bc3_testmultiplegenomes (TheMEMOLab/SalmonMicrobialGenomeAtlas_SMGA), a genome-scale metabolic model of Lelliottia amnigena: 3 reactions and 3 genes.
The model file names no subsystems; reactions are grouped by the subsystem or pathway that their identifiers have in BiGG, VMH, KEGG or MetaCyc, so a group may be only a fragment of its pathway.

1. glutamate racemase, EC 5.1.1.3
   L-Glutamate <-> D-Glutamate  (cytosol)
   Genes: Lelliottia_amnigena_S3_bc3__testmultiplegenomes.RAST.CDS.2371

2. UDP N acetylmuramoyl L alanine D glutamate ligaseADP forming, EC 6.3.2.9
   ATP + D-Glutamate + UDP-N-acetylmuramoyl-L-alanine -> H+ + ADP + Phosphate + UDP-N-acetylmuramoyl-L-alanyl-D-glutamate  (cytosol)
   Genes: Lelliottia_amnigena_S3_bc3__testmultiplegenomes.RAST.CDS.3247

3. UDP N acetylmuramate L alanine ligase ADP forming, EC 6.3.2.8
   ATP + L-Alanine + UDP-N-acetylmuramate -> H+ + ADP + Phosphate + UDP-N-acetylmuramoyl-L-alanine  (cytosol)
   Genes: Lelliottia_amnigena_S3_bc3__testmultiplegenomes.RAST.CDS.3250

Genes: Lelliottia_amnigena_S3_bc3__testmultiplegenomes.RAST.CDS.2371, Lelliottia_amnigena_S3_bc3__testmultiplegenomes.RAST.CDS.3247, Lelliottia_amnigena_S3_bc3__testmultiplegenomes.RAST.CDS.3250

Subsystem: D-Glutamine and D-glutamate metabolism